Trehalose biosynthesis in Pseudomonas corrugata

Class: Glycan biosynthesis. Proteins placed by automatic annotation (unreviewed entries).

Other members. Genes: ALQ77_01959 (A0A3M3F239)
